Pyrimidine metabolism - Cupriavidus basilensis
KEGG pathway cbw00240
Organism: Cupriavidus basilensis (Prokaryotes > Bacteria > Betaproteobacteria > Cupriavidus)
Genes are placed on KEGG's reference pathway by orthology. The organism may not use every step.
Class: Metabolism > Nucleotide metabolism

Pyrimidine deoxyribonucleotide biosynthesis, UDP => dTTP (module M00938, complete in this genome)
(1) UDP => dUDP. dUDP + Thioredoxin disulfide + H2O <=> Thioredoxin + UDP (R02018, EC 1.17.4.1). Catalysed by ribonucleoside-diphosphate reductase alpha chain: RR42_m2693, RR42_m3634; ribonucleoside-diphosphate reductase beta chain: RR42_m3633.
(2) dUDP <=> dUTP. ATP + dUDP <=> ADP + dUTP (R02331, EC 2.7.4.6). Catalysed by nucleoside-diphosphate kinase: RR42_m2667.
(3) dUTP => dUMP. dUTP + H2O <=> dUMP + Diphosphate (R02100, EC 3.6.1.23). Catalysed by dUTP diphosphatase: RR42_m3480.
(4) dUMP => dTMP. dUMP + 5,10-Methylenetetrahydrofolate <=> Dihydrofolate + dTMP (R02101, EC 2.1.1.45). Catalysed by thymidylate synthase: RR42_m2996.
(5) dTMP => dTDP. ATP + dTMP <=> ADP + dTDP (R02094, EC 2.7.4.9). Catalysed by dTMP kinase: RR42_m2199.
(6) dTDP <=> dTTP. ATP + dTDP <=> ADP + dTTP (R02093, EC 2.7.4.6). Catalysed by nucleoside-diphosphate kinase: RR42_m2667.

Pyrimidine ribonucleotide biosynthesis, UMP => UDP/UTP,CDP/CTP (module M00052, complete in this genome)
(1) UMP <=> UDP. ATP + UMP <=> ADP + UDP (R00158, EC 2.7.4.22). Catalysed by uridylate kinase: RR42_m2401.
(2) UDP <=> UTP. ATP + UDP <=> ADP + UTP (R00156, EC 2.7.4.6). Catalysed by nucleoside-diphosphate kinase: RR42_m2667.
(3) UTP => CTP. ATP + UTP + Ammonia <=> ADP + Orthophosphate + CTP (R00571, EC 6.3.4.2). Catalysed by CTP synthase: RR42_m1272. Alternatively: ATP + UTP + L-Glutamine + H2O <=> ADP + Orthophosphate + CTP + L-Glutamate (R00573, EC 6.3.4.2). Catalysed by CTP synthase: RR42_m1272.
(4) CTP <=> CDP. ATP + CDP <=> ADP + CTP (R00570, EC 2.7.4.6). Catalysed by nucleoside-diphosphate kinase: RR42_m2667.

Deoxyribonucleotide biosynthesis, ADP/GDP/CDP/UDP => dATP/dGTP/dCTP/dUTP (module M00053, complete in this genome)
(1) ADP => dADP. dADP + Thioredoxin disulfide + H2O <=> Thioredoxin + ADP (R02017, EC 1.17.4.1). Catalysed by ribonucleoside-diphosphate reductase alpha chain: RR42_m2693, RR42_m3634; ribonucleoside-diphosphate reductase beta chain: RR42_m3633.
(2) dADP => dATP. ATP + dADP <=> ADP + dATP (R01137, EC 2.7.4.6). Catalysed by nucleoside-diphosphate kinase: RR42_m2667.
(3) New starting compound: GDP => dGDP. dGDP + Thioredoxin disulfide + H2O <=> GDP + Thioredoxin (R02019, EC 1.17.4.1). Catalysed by ribonucleoside-diphosphate reductase alpha chain: RR42_m2693, RR42_m3634; ribonucleoside-diphosphate reductase beta chain: RR42_m3633.
(4) dGDP => dGTP. ATP + dGDP <=> ADP + dGTP (R01857, EC 2.7.4.6). Catalysed by nucleoside-diphosphate kinase: RR42_m2667.
(5) New starting compound: CDP => dCDP. dCDP + Thioredoxin disulfide + H2O <=> Thioredoxin + CDP (R02024, EC 1.17.4.1). Catalysed by ribonucleoside-diphosphate reductase alpha chain: RR42_m2693, RR42_m3634; ribonucleoside-diphosphate reductase beta chain: RR42_m3633.
(6) dCDP <=> dCTP. ATP + dCDP <=> ADP + dCTP (R02326, EC 2.7.4.6). Catalysed by nucleoside-diphosphate kinase: RR42_m2667.
(7) New starting compound: UDP => dUDP. Reaction R02018 (RR42_m2693, RR42_m3634, RR42_m3633), as in step 1 of module M00938.
(8) dUDP <=> dUTP. Reaction R02331 (RR42_m2667), as in step 2 of module M00938.

De novo pyrimidine biosynthesis, glutamine (+ PRPP) => UMP (module M00051, partly present)
(1) L-Glutamine => Carbamoyl phosphate. 2 ATP + L-Glutamine + HCO3- + H2O <=> 2 ADP + Orthophosphate + L-Glutamate + Carbamoyl phosphate (R00575, EC 6.3.5.5). Catalysed by carbamoyl-phosphate synthase large subunit: RR42_m2742; carbamoyl-phosphate synthase small subunit: RR42_m2744.
(2) Carbamoyl phosphate => N-Carbamoyl-L-aspartate. Carbamoyl phosphate + L-Aspartate <=> Orthophosphate + N-Carbamoyl-L-aspartate (R01397, EC 2.1.3.2). Catalysed by aspartate carbamoyltransferase catalytic subunit: RR42_m3231.
(3) N-Carbamoyl-L-aspartate <=> (S)-Dihydroorotate. (S)-Dihydroorotate + H2O <=> N-Carbamoyl-L-aspartate (R01993, EC 3.5.2.3). Catalysed by dihydroorotase: RR42_m0537, RR42_m3230.
(4) (S)-Dihydroorotate <=> Orotate. (S)-Dihydroorotate + Quinone <=> Orotate + Hydroquinone (R01868, EC 1.3.5.2). Catalysed by dihydroorotate dehydrogenase: RR42_m1510.
(5) Orotate + 5-Phospho-alpha-D-ribose 1-diphosphate <=> Orotidine 5'-phosphate. Orotidine 5'-phosphate + Diphosphate <=> Orotate + 5-Phospho-alpha-D-ribose 1-diphosphate (R01870, EC 2.4.2.10). Catalysed by orotate phosphoribosyltransferase: RR42_m0246.
(6) Orotidine 5'-phosphate => UMP. Orotidine 5'-phosphate <=> UMP + CO2 (R00965, EC 4.1.1.23). Catalysed by orotidine-5'-phosphate decarboxylase: RR42_m3588.

Pyrimidine degradation, uracil => beta-alanine, thymine => 3-aminoisobutanoate (module M00046, partly present)
(1) Uracil <=> 5,6-Dihydrouracil. Reaction R00978 or R00977. No gene is listed for this step.
(2) 5,6-Dihydrouracil <=> 3-Ureidopropionate. 5,6-Dihydrouracil + H2O <=> 3-Ureidopropionate (R02269, EC 3.5.2.2). Catalysed by dihydropyrimidinase: RR42_m0067, RR42_m3348.
(3) 3-Ureidopropionate => beta-Alanine. 3-Ureidopropionate + H2O <=> beta-Alanine + CO2 + Ammonia (R00905, EC 3.5.1.6). Catalysed by beta-ureidopropionase / N-carbamoyl-L-amino-acid hydrolase: RR42_m0037, RR42_m1598, RR42_m1611, RR42_m1896, RR42_s0116, RR42_s1122, RR42_s1966.
(4) New starting compound: Thymine <=> (R)-5,6-Dihydrothymine. Reaction R01415 or R11026. No gene is listed for this step.
(5) (R)-5,6-Dihydrothymine <=> (R)-3-Ureidoisobutyrate. (R)-5,6-Dihydrothymine + H2O <=> (R)-3-Ureidoisobutyrate (R03055, EC 3.5.2.2). Catalysed by dihydropyrimidinase: RR42_m0067, RR42_m3348.
(6) (R)-3-Ureidoisobutyrate => (R)-3-Amino-2-methylpropanoate. (R)-3-Ureidoisobutyrate + H2O <=> (R)-3-Amino-2-methylpropanoate + CO2 + Ammonia (R04666, EC 3.5.1.6). Catalysed by beta-ureidopropionase / N-carbamoyl-L-amino-acid hydrolase: RR42_m0037, RR42_m1598, RR42_m1611, RR42_m1896, RR42_s0116, RR42_s1122, RR42_s1966.

Further reactions
* 3-Oxopropanoate => 3-Hydroxypropanoate. 3-Hydroxypropanoate + NADP+ <=> 3-Oxopropanoate + NADPH + H+ (R09289, EC 1.1.1.-). Catalysed by 3-hydroxypropanoate dehydrogenase: RR42_m1059, RR42_m1232.
* Uracil => UMP. UMP + Diphosphate <=> Uracil + 5-Phospho-alpha-D-ribose 1-diphosphate (R00966, EC 2.4.2.9). Catalysed by uracil phosphoribosyltransferase: RR42_m0982, RR42_s2092; pyrimidine operon attenuation protein / uracil phosphoribosyltransferase: RR42_m3232.
* UMP => Uridine. UMP + H2O <=> Uridine + Orthophosphate (R00963, EC 3.1.3.5). Catalysed by 5'-nucleotidase: RR42_s2816; 5'/3'-nucleotidase: RR42_m2675, RR42_s2348, RR42_s2383.
* Uridine <=> Uracil. Uridine + Orthophosphate <=> Uracil + alpha-D-Ribose 1-phosphate (R01876, EC 2.4.2.2). Catalysed by purine/pyrimidine-nucleoside phosphorylase: RR42_m3493.
* dUMP => dUDP. ATP + dUMP <=> ADP + dUDP (R02098, EC 2.7.4.9). Catalysed by dTMP kinase: RR42_m2199.
* dUMP => Deoxyuridine. dUMP + H2O <=> Deoxyuridine + Orthophosphate (R02102, EC 3.1.3.5). Catalysed by 5'-nucleotidase: RR42_s2816; 5'/3'-nucleotidase: RR42_m2675, RR42_s2348, RR42_s2383.
* Deoxyuridine <=> Uracil. Deoxyuridine + Orthophosphate <=> Uracil + 2-Deoxy-D-ribose 1-phosphate (R02484, EC 2.4.2.4). Catalysed by thymidine phosphorylase: RR42_m2360, RR42_s0084.
* dTMP => Thymidine. dTMP + H2O <=> Thymidine + Orthophosphate (R01569, EC 3.1.3.5). Catalysed by 5'-nucleotidase: RR42_s2816; 5'/3'-nucleotidase: RR42_m2675, RR42_s2348, RR42_s2383.
* Thymidine <=> Thymine + 2-Deoxy-D-ribose 1-phosphate. Thymidine + Orthophosphate <=> Thymine + 2-Deoxy-D-ribose 1-phosphate (R01570, EC 2.4.2.2, 2.4.2.4). Catalysed by thymidine phosphorylase: RR42_m2360, RR42_s0084; purine/pyrimidine-nucleoside phosphorylase: RR42_m3493.
* dTTP => dTMP. dTTP + H2O <=> dTMP + Diphosphate (R11323, EC 3.6.1.-). Catalysed by nucleoside triphosphate pyrophosphatase: RR42_m0973.
* UTP => UMP. UTP + H2O <=> UMP + Diphosphate (R00662, EC 3.6.1.-). Catalysed by nucleoside triphosphate pyrophosphatase: RR42_m0973; UTP pyrophosphatase: RR42_m3787.
* UTP => dUTP. UTP + Formate <=> dUTP + CO2 + H2O (R11635, EC 1.1.98.6). Catalysed by ribonucleoside-triphosphate reductase (formate): RR42_m1778.
* CTP => CMP. CTP + H2O <=> CMP + Diphosphate (R00515, EC 3.6.1.-). Catalysed by nucleoside triphosphate pyrophosphatase: RR42_m0973.
* Cytosine => Uracil. Cytosine + H2O <=> Uracil + Ammonia (R00974, EC 3.5.4.1). Catalysed by cytosine/creatinine deaminase: RR42_s2086.
* Cytosine <=> Cytidine. Cytidine + Orthophosphate <=> Cytosine + alpha-D-Ribose 1-phosphate (R02296, EC 2.4.2.2). Catalysed by purine/pyrimidine-nucleoside phosphorylase: RR42_m3493.
* CMP => Cytidine. CMP + H2O <=> Cytidine + Orthophosphate (R00511, EC 3.1.3.5). Catalysed by 5'-nucleotidase: RR42_s2816; 5'/3'-nucleotidase: RR42_m2675, RR42_s2348, RR42_s2383.
* CMP <=> CDP. ATP + CMP <=> ADP + CDP (R00512, EC 2.7.4.25). Catalysed by CMP/dCMP kinase: RR42_m0927.
* dCMP => Deoxycytidine. dCMP + H2O <=> Deoxycytidine + Orthophosphate (R01664, EC 3.1.3.5). Catalysed by 5'-nucleotidase: RR42_s2816; 5'/3'-nucleotidase: RR42_m2675, RR42_s2348, RR42_s2383.
* dCMP <=> dCDP. ATP + dCMP <=> ADP + dCDP (R01665, EC 2.7.4.25). Catalysed by CMP/dCMP kinase: RR42_m0927.
* 2'-Deoxy-5-hydroxymethylcytidine-5'-diphosphate => 2'-Deoxy-5-hydroxymethylcytidine-5'-triphosphate. 2'-Deoxy-5-hydroxymethylcytidine-5'-diphosphate + ATP <=> 2'-Deoxy-5-hydroxymethylcytidine-5'-triphosphate + ADP (R00139, EC 2.7.4.6). Catalysed by nucleoside-diphosphate kinase: RR42_m2667.
* dCTP => dUTP. dCTP + H2O <=> dUTP + Ammonia (R02325, EC 3.5.4.13). Catalysed by dCTP deaminase: RR42_m3249.
* CTP => dCTP. CTP + Formate <=> dCTP + CO2 + H2O (R11636, EC 1.1.98.6). Catalysed by ribonucleoside-triphosphate reductase (formate): RR42_m1778.
* 5-Methylcytosine => Thymine. 5-Methylcytosine + H2O <=> Thymine + Ammonia (R01411, EC 3.5.4.1). Catalysed by cytosine/creatinine deaminase: RR42_s2086.
* 2',3'-Cyclic UMP => 3'-UMP. 2',3'-Cyclic UMP + H2O <=> 3'-UMP (R03538, EC 3.1.4.16). Catalysed by 2',3'-cyclic-nucleotide 2'-phosphodiesterase / 3'-nucleotidase: RR42_m0793.
* 3'-UMP => Uridine. 3'-UMP + H2O <=> Uridine + Orthophosphate (R01877, EC 3.1.3.6). Catalysed by 2',3'-cyclic-nucleotide 2'-phosphodiesterase / 3'-nucleotidase: RR42_m0793; 5'/3'-nucleotidase: RR42_m2675, RR42_s2348, RR42_s2383.
* 2',3'-Cyclic CMP => 3'-CMP. 2',3'-Cyclic CMP + H2O <=> 3'-CMP (R03929, EC 3.1.4.16). Catalysed by 2',3'-cyclic-nucleotide 2'-phosphodiesterase / 3'-nucleotidase: RR42_m0793.
* 3'-CMP => Cytidine. 3'-CMP + H2O <=> Cytidine + Orthophosphate (R02370, EC 3.1.3.6). Catalysed by 2',3'-cyclic-nucleotide 2'-phosphodiesterase / 3'-nucleotidase: RR42_m0793; 5'/3'-nucleotidase: RR42_m2675, RR42_s2348, RR42_s2383.

Modules complete in this genome
* Pyrimidine ribonucleotide biosynthesis, UMP => UDP/UTP,CDP/CTP (M00052)
* Deoxyribonucleotide biosynthesis, ADP/GDP/CDP/UDP => dATP/dGTP/dCTP/dUTP (M00053)
* Pyrimidine deoxyribonucleotide biosynthesis, UDP => dTTP (M00938)
